7,8-dihydroneopterin triphosphate biosynthesis in Corynebacterium wankanglinii

Class: Cofactor biosynthesis. Proteins placed by automatic annotation (unreviewed entries).

Sub-pathway: 7,8-dihydroneopterin triphosphate from GTP
Step 1 of 1: GTP cyclohydrolase I (EC 3.5.4.16). Genes: folE (HMA55_09615, A0A7V8UVP5)
  GTP + H2O = 7,8-dihydroneopterin 3'-triphosphate + formate + H(+) [RHEA:17473]
